Tetrahydrofolate interconversion in Oceanidesulfovibrio indonesiensis

Class: One-carbon metabolism. Proteins placed by automatic annotation (unreviewed entries).

Member: glycine hydroxymethyltransferase (EC 2.1.2.1). Genes: glyA (DPQ33_15450, A0A7M3MB94)
  (6R)-5,10-methylene-5,6,7,8-tetrahydrofolate + glycine + H2O = (6S)-5,6,7,8-tetrahydrofolate + L-serine [RHEA:15481]
Member: methylenetetrahydrofolate reductase (NADH) (EC 1.5.1.54); methylenetetrahydrofolate reductase [NAD(P)H] (EC 1.5.1.20). Genes: metF (DPQ33_16860, A0A7M3MAX2)
  (6S)-5-methyl-5,6,7,8-tetrahydrofolate + NAD(+) = (6R)-5,10-methylene-5,6,7,8-tetrahydrofolate + NADH + H(+) [RHEA:19821]
Member: methenyltetrahydrofolate cyclohydrolase (EC 3.5.4.9); methylenetetrahydrofolate dehydrogenase (NADP(+)) (EC 1.5.1.5). Genes: folD (DPQ33_07945, A0A7M3MEX6)
  (6R)-5,10-methenyltetrahydrofolate + H2O = (6R)-10-formyltetrahydrofolate + H(+) [RHEA:23700]
  (6R)-5,10-methylene-5,6,7,8-tetrahydrofolate + NADP(+) = (6R)-5,10-methenyltetrahydrofolate + NADPH [RHEA:22812]
